Chlorocyclohexane and chlorobenzene degradation - Methylacidiphilum infernorum
KEGG pathway min00361
Organism: Methylacidiphilum infernorum (Prokaryotes > Bacteria > Verrucomicrobiota > Methylacidiphilum)
Genes are placed on KEGG's reference pathway by orthology. The organism may not use every step.
Class: Metabolism > Xenobiotics biodegradation and metabolism

Reactions
- 2,5-Dichloro-carboxymethylenebut-2-en-4-olide => 2,5-Dichloro-4-oxohex-2-enedioate. 2,5-Dichloro-carboxymethylenebut-2-en-4-olide + H2O <=> 2,5-Dichloro-4-oxohex-2-enedioate (R06835, EC 3.1.1.45). Catalysed by carboxymethylenebutenolidase: Minf_1062.
- cis-2-Chloro-4-carboxymethylenebut-2-en-1,4-olide => 2-Chloromaleylacetate. cis-2-Chloro-4-carboxymethylenebut-2-en-1,4-olide + H2O <=> 2-Chloromaleylacetate (R05511, EC 3.1.1.45). Catalysed by carboxymethylenebutenolidase: Minf_1062.
- trans-4-Carboxymethylenebut-2-en-4-olide => 2-Maleylacetate. trans-4-Carboxymethylenebut-2-en-4-olide + H2O <=> 2-Maleylacetate (R06838, EC 3.1.1.45). Catalysed by carboxymethylenebutenolidase: Minf_1062.
- cis-4-Carboxymethylenebut-2-en-4-olide => 2-Maleylacetate. cis-4-Carboxymethylenebut-2-en-4-olide + H2O <=> 2-Maleylacetate (R03893, EC 3.1.1.45). Catalysed by carboxymethylenebutenolidase: Minf_1062.
- Protoanemonin => cis-Acetylacrylate. Protoanemonin + H2O <=> cis-Acetylacrylate (R05510, EC 3.1.1.45). Catalysed by carboxymethylenebutenolidase: Minf_1062.
- 2,3,5-Trichlorodienelactone => 2,3,5-Trichloromaleylacetate. 2,3,5-Trichlorodienelactone + H2O <=> 2,3,5-Trichloromaleylacetate (R09136, EC 3.1.1.45). Catalysed by carboxymethylenebutenolidase: Minf_1062.
